A KEGG organism pathway
Organism: Enterobacter sp. FY-07 (Prokaryotes > Bacteria > Enterobacteria > Enterobacter)
Projected from a reference pathway through KEGG orthologs, so not all of it need apply to this organism.

[Reactions]
  Propenoyl-CoA <=> 3-Hydroxypropionyl-CoA. 3-Hydroxypropionyl-CoA <=> Propenoyl-CoA + H2O (R03045, EC 4.2.1.17). Catalysed by 3-hydroxyacyl-CoA dehydrogenase / enoyl-CoA hydratase / 3-hydroxybutyryl-CoA epimerase: fadJ (AKI40_1515); 3-hydroxyacyl-CoA dehydrogenase / enoyl-CoA hydratase / 3-hydroxybutyryl-CoA epimerase / enoyl-CoA isomerase: fadB (AKI40_4749).
  (Z)-But-2-ene-1,2,3-tricarboxylate <=> (2S,3R)-3-Hydroxybutane-1,2,3-tricarboxylate. (2S,3R)-3-Hydroxybutane-1,2,3-tricarboxylate <=> (Z)-But-2-ene-1,2,3-tricarboxylate + H2O (R04425, EC 4.2.1.99). Catalysed by aconitate hydratase 2 / 2-methylisocitrate dehydratase: AKI40_4162.
  Propanoyl-CoA <=> Propionyladenylate. Propionyladenylate + CoA <=> AMP + Propanoyl-CoA (R00926, EC 6.2.1.1). Catalysed by acetyl-CoA synthetase: AKI40_4606.
  Propionyladenylate <=> Propanoate. ATP + Propanoate <=> Diphosphate + Propionyladenylate (R01354, EC 6.2.1.1). Catalysed by acetyl-CoA synthetase: AKI40_4606.
  Propanoyl phosphate <=> Propanoyl-CoA. Propanoyl-CoA + Orthophosphate <=> Propanoyl phosphate + CoA (R00921, EC 2.3.1.8). Catalysed by phosphate acetyltransferase: pta (AKI40_1562).
  2-Oxobutanoate <=> Propanoyl-CoA. 2-Oxobutanoate + CoA <=> Propanoyl-CoA + Formate (R06987, EC 2.3.1.54). Catalysed by formate C-acetyltransferase: AKI40_2388.
  Enzyme N6-(dihydrolipoyl)lysine => Enzyme N6-(lipoyl)lysine. Enzyme N6-(dihydrolipoyl)lysine + NAD+ <=> Enzyme N6-(lipoyl)lysine + NADH + H+ (R07618, EC 1.8.1.4). Catalysed by dihydrolipoyl dehydrogenase: AKI40_4164.
  Propanoate <=> Propanoyl phosphate. ATP + Propanoate <=> ADP + Propanoyl phosphate (R01353, EC 2.7.2.1). Catalysed by acetate kinase: AKI40_1564.
  Propenoyl-CoA => Propanoyl-CoA. Propanoyl-CoA + NADP+ <=> Propenoyl-CoA + NADPH + H+ (R00919, EC 1.3.1.-). Catalysed by acrylyl-CoA reductase (NADPH): AKI40_1908.
  beta-Alanine <=> 3-Oxopropanoate. beta-Alanine + 2-Oxoglutarate <=> 3-Oxopropanoate + L-Glutamate (R00908, EC 2.6.1.19). Catalysed by 4-aminobutyrate aminotransferase: AKI40_0350.
  Acetyl-CoA => Malonyl-CoA. ATP + Acetyl-CoA + HCO3- <=> ADP + Orthophosphate + Malonyl-CoA (R00742, EC 6.4.1.2). Catalysed by acetyl-CoA carboxylase, biotin carboxylase subunit: AKI40_1886, accC (AKI40_0529); acetyl-CoA carboxylase carboxyl transferase subunit alpha: AKI40_4104; acetyl-CoA carboxylase carboxyl transferase subunit beta: AKI40_1534; acetyl-CoA carboxylase biotin carboxyl carrier protein: AKI40_0530, AKI40_1887.
  Succinate <=> Succinyl-CoA. ATP + Succinate + CoA <=> ADP + Orthophosphate + Succinyl-CoA (R00405, EC 6.2.1.5). Catalysed by succinyl-CoA synthetase alpha subunit: AKI40_2184; succinyl-CoA synthetase beta subunit: sucC (AKI40_2183).
  2-Hydroxybutanoic acid <=> 2-Oxobutanoate. 2-Hydroxybutanoic acid + NAD+ <=> 2-Oxobutanoate + NADH + H+ (R01000, EC 1.1.1.27). Catalysed by L-lactate dehydrogenase: AKI40_3010.
  Glycerone phosphate => Methylglyoxal. Glycerone phosphate <=> Methylglyoxal + Orthophosphate (R01016, EC 4.2.3.3). Catalysed by methylglyoxal synthase: mgsA (AKI40_2445).
  Methylglyoxal => Hydroxyacetone. Methylglyoxal + NADPH + H+ <=> Hydroxyacetone + NADP+ (R02528, EC 1.1.1.-). Catalysed by NADP-dependent alcohol dehydrogenase: AKI40_0740.
  Hydroxyacetone => Propane-1,2-diol. Propane-1,2-diol + NAD+ <=> Hydroxyacetone + NADH + H+ (R10717, EC 1.1.1.6). Catalysed by glycerol dehydrogenase: gldA (AKI40_4839).
  (S)-Lactaldehyde <=> Methylglyoxal. (S)-Lactaldehyde + NAD+ <=> Methylglyoxal + NADH + H+ (R10715, EC 1.1.1.6). Catalysed by glycerol dehydrogenase: gldA.

[Compounds on the reference map, across all species]
Acetyl-CoA; Succinate; Thiamin diphosphate; Malonyl-CoA; Succinyl-CoA; beta-Alanine; Propanoyl-CoA; 2-Oxobutanoate; Glycerone phosphate; Propanoate; (S)-Lactate; 3-Oxopropanoate; (S)-Lactaldehyde; Propanal; Acrylic acid; Methylglyoxal; Propane-1,2-diol; (S)-Methylmalonyl-CoA; Propynoate; Lactoyl-CoA; Propenoyl-CoA; 3-Hydroxypropanoate; (R)-Methylmalonyl-CoA; Methylmalonate; 2-Methylcitrate; beta-Alanyl-CoA; Propanoyl phosphate; (Z)-But-2-ene-1,2,3-tricarboxylate; (2S,3R)-3-Hydroxybutane-1,2,3-tricarboxylate; Hydroxyacetone; 3-Hydroxypropionyl-CoA; Propane-1-ol; Propionyladenylate; 2-Hydroxybutanoic acid; 3-Oxopropionyl-CoA; (S)-Methylmalonate semialdehyde; Enzyme N6-(lipoyl)lysine; Enzyme N6-(dihydrolipoyl)lysine; 2-(alpha-Hydroxypropyl)thiamine diphosphate; Enzyme N6-(S-propyldihydrolipoyl)lysine; 2-Methyl-trans-aconitate

Name of this pathway: Propanoate metabolism - Enterobacter sp. FY-07
KEGG pathway enf00640
Class: Metabolism > Carbohydrate metabolism

[Related pathways]
  Glycolysis / Gluconeogenesis; Citrate cycle (TCA cycle); Glycine, serine and threonine metabolism; Cysteine and methionine metabolism; Valine, leucine and isoleucine degradation; beta-Alanine metabolism; Pyruvate metabolism; C5-Branched dibasic acid metabolism; Pantothenate and CoA biosynthesis
